Hydrolases: acting on ester bonds (EC 3.1) in the metabolic network seed_Seed190304_1 of Fusobacterium nucleatum subsp. nucleatum (strain ATCC 25586 / DSM 15643 / BCRC 10681 / CIP 101130 / JCM 8532 / KCTC 2640 / LMG 13131 / VPI 4355)

- L-Histidinol-phosphate phosphohydrolase (rxn02160): L-histidinol phosphate + H2O => L-histidinol + phosphate [cytoplasm]. Genes: peg.1011. EC 3.1.3.15
- dGTP triphosphohydrolase (rxn01352): H(+) + triphosphate + 2'-deoxyguanosine <=> dGTP + H2O [cytoplasm]. Genes: peg.532. EC 3.1.5.1
- R04594 (rxn03150): alpha-ribazole 5'-phosphate + H2O => alpha-ribazole + phosphate [cytoplasm]. Genes: peg.1487. EC 3.1.3.73
- phosphatidylglycerol phosphate phosphatase (periplasm, n-C14:0) (rxn09101): Phosphatidylglycerophosphate (didodecanoyl, n-C12:0) + H2O => Phosphatidylglycerol didodecanoyl + phosphate [cytoplasm]. Genes: peg.409. EC 3.1.3.27
- phosphatidylglycerol phosphate phosphatase (periplasm, n-C14:0) (rxn09102): Phosphatidylglycerophosphate (ditetradecanoyl, n-C14:0) + H2O => Phosphatidylglycerol ditetradecanoyl + phosphate [cytoplasm]. Genes: peg.409. EC 3.1.3.27
- phosphatidylglycerol phosphate phosphatase (periplasm, n-C14:1) (rxn09103): Phosphatidylglycerophosphate (ditetradec-7-enoyl, n-C14:1) + H2O => Phosphatidylglycerol ditetradec-7-enoyl + phosphate [cytoplasm]. Genes: peg.409. EC 3.1.3.27
- phosphatidylglycerol phosphate phosphatase (periplasm, n-C18:1) (rxn09107): Phosphatidylglycerophosphate (dioctadec-11-enoyl, n-C18:1) + H2O => Phosphatidylglycerol dioctadec-11-enoyl + phosphate [cytoplasm]. Genes: peg.409. EC 3.1.3.27
- isoheptadecanoyl-Phosphatidylglycerophosphate phosphohydrolase (rxn10265): Diisoheptadecanoylphosphatidylglycerophosphate + H2O => Diisoheptadecanoylphosphatidylglycerol + phosphate [cytoplasm]. Genes: peg.409. EC 3.1.3.27
- anteisoheptadecanoyl-Phosphatidylglycerophosphate phosphohydrolase (rxn10266): Dianteisoheptadecanoylphosphatidylglycerophosphate + H2O => Dianteisoheptadecanoylphosphatidylglycerol + phosphate [cytoplasm]. Genes: peg.409. EC 3.1.3.27
- isotetradecanoyl-Phosphatidylglycerophosphate phosphohydrolase (rxn10267): Diisotetradecanoylphosphatidylglycerophosphate + H2O => Diisotetradecanoylphosphatidylglycerol + phosphate [cytoplasm]. Genes: peg.409. EC 3.1.3.27
- isopentadecanoyl-Phosphatidylglycerophosphate phosphohydrolase (rxn10268): Diisopentadecanoylphosphatidylglycerophosphate + H2O => Diisopentadecanoylphosphatidylglycerol + phosphate [cytoplasm]. Genes: peg.409. EC 3.1.3.27
- anteisopentadecanoyl-Phosphatidylglycerophosphate phosphohydrolase (rxn10269): Dianteisopentadecanoylphosphatidylglycerophosphate + H2O => Dianteisopentadecanoylphosphatidylglycerol + phosphate [cytoplasm]. Genes: peg.409. EC 3.1.3.27
- isohexadecanoyl-Phosphatidylglycerophosphate phosphohydrolase (rxn10270): Diisohexadecanoylphosphatidylglycerophosphate + H2O => Diisohexadecanoylphosphatidylglycerol + phosphate [cytoplasm]. Genes: peg.409. EC 3.1.3.27
- phosphatidylglycerol phosphate phosphatase (periplasm, n-C16:0) (rxn09104): Phosphatidylglycerophosphate dihexadecanoyl + H2O => Phosphatidylglycerol dihexadecanoyl + phosphate [cytoplasm]. Genes: peg.409. EC 3.1.3.27
- phosphatidylglycerol phosphate phosphatase (periplasm, n-C16:1) (rxn09105): Phosphatidylglycerophosphate dihexadec-9-enoyl + H2O => Phosphatidylglycerol dihexadec-9-enoyl + phosphate [cytoplasm]. Genes: peg.409. EC 3.1.3.27
- phosphatidylglycerol phosphate phosphatase (periplasm, n-C18:0) (rxn09106): Phosphatidylglycerophosphate dioctadecanoyl + H2O => Phosphatidylglycerol dioctadecanoyl + phosphate [cytoplasm]. Genes: peg.409. EC 3.1.3.27
- 3-Deoxy-D-manno-octulosonate-8-phosphate 8-phosphohydrolase (rxn02404): 3-deoxy-alpha-D-manno-2-octulosonate-8-phosphate + H2O => 3-deoxy-D-manno-octulosonate + phosphate [cytoplasm]. Genes: peg.799. EC 3.1.3.45
- [Acyl-carrier-protein] 4'-pantetheine-phosphohydrolase (rxn06022): Apoprotein [acyl carrier protein] + (R)-4'-phosphopantetheine <=> ACP + H2O [cytoplasm]. EC 3.1.4.14
- (R)-S-Lactoylglutathione hydrolase (rxn01274): (R)-S-lactoylglutathione + H2O => (R)-lactate + H(+) + glutathione [cytoplasm]. Genes: peg.1738. EC 3.1.2.6
- sn-Glycero-3-phosphocholine glycerophosphohydrolase (rxn00758): sn-glycerol 3-phosphate + H(+) + choline <=> sn-glycerol 3-phosphocholine + H2O [cytoplasm]. Genes: peg.370 or peg.387. EC 3.1.4.46, 3.1.4.2
- Glycerophosphodiester phosphodiesterase (rxn08669): sn-glycero-3-phospho-(1'-rac-glycerol) + H2O <=> sn-glycerol 3-phosphate + H(+) + glycerol [cytoplasm]. Genes: peg.370 or peg.387. EC 3.1.4.46
- D-glycero-beta-D-manno-heptose 1,7-bisphosphate 7-phosphohydrolase (rxn03919): D-glycero-beta-D-manno-heptose 1,7-bisphosphate + H2O => D-glycero-beta-D-manno-heptose 1-phosphate + phosphate [cytoplasm]. EC 3.1.3.82
- sn-Glycero-3-phosphoethanolamine glycerophosphohydrolase (rxn01073): sn-glycero-3-phosphoethanolamine + H2O <=> sn-glycerol 3-phosphate + H(+) + ethanolamine [cytoplasm]. Genes: peg.370 or peg.387. EC 3.1.4.2, 3.1.4.46
- D-Fructose-1,6-bisphosphate 1-phosphohydrolase (rxn00549): beta-D-fructose 1,6-bisphosphate + H2O => beta-D-fructose 6-phosphate + phosphate [cytoplasm]. Genes: peg.1374 or peg.1735. EC 3.1.3.11
- 2-Amino-4-hydroxy-6-(erythro-1,2,3-trihydroxypropyl) dihydropteridine triphosphate phosphohydrolase (alkaline optimum) (rxn03167): 7,8-Dihydroneopterin 3'-triphosphate + 3 H2O => Dihydroneopterin + 3 H(+) + 3 phosphate [cytoplasm]. EC 3.1.3.1
- R07280 (rxn05039): 5-Amino-6--5-phosphoribitylaminouracil + H2O => 4--1-D-Ribitylamino-5-aminouracil + phosphate [cytoplasm]. EC 3.1.3.104
